A KEGG organism pathway
Organism: Corynebacterium accolens (Prokaryotes > Bacteria > Actinomycetota > Corynebacterium)
Projected from a reference pathway through KEGG orthologs, so not all of it need apply to this organism.

## Reactions
* L-Glutamate => L-Glutamyl 5-phosphate. ATP + L-Glutamate <=> ADP + L-Glutamyl 5-phosphate (R00239, EC 2.7.2.11). Catalysed by glutamate 5-kinase: proB (CACC_09185).
* L-Glutamyl 5-phosphate => L-Glutamate 5-semialdehyde. L-Glutamate 5-semialdehyde + Orthophosphate + NADP+ <=> L-Glutamyl 5-phosphate + NADPH + H+ (R03313, EC 1.2.1.41). Catalysed by glutamate-5-semialdehyde dehydrogenase: proA (CACC_09150).

This pathway is Carbapenem biosynthesis - Corynebacterium accolens.
KEGG pathway cacc00332
Class: Metabolism > Biosynthesis of other secondary metabolites

Carbapenems are broad-spectrum beta-lactam antibiotics, which are often considered as the antibiotics of last resort. A naturally occurring carbapenem, thienamycin, was first discovered in Streptomyces cattleya. This diagram shows how a simple carbapenem, carbapenem-3-carboxylate, is synthesized from malonyl-CoA and pyrroline-5-carboxylate. For structurally complex carbapenems, such as thienamycin, olivanic acid, epi-thienamycin and carbapenems of the OA-6129 group, uncertainty remains about the mechanism and timing for the inversion of the C-5 carbapenam bridgehead, the desaturation of the C-2/C-3 bond and the attachment of the C-2 and C-6 side chains.
